A KEGG organism pathway
Organism: Alistipes shahii (Prokaryotes > Bacteria > Bacteroidota > Alistipes)
The steps and any description are KEGG's general ones. This genome's genes are matched to them by orthology.

Reactions
  (R)-Methylmalonyl-CoA <=> Succinyl-CoA (R00833, EC 5.4.99.2). Catalysed by methylmalonyl-CoA mutase: AL1_29930, AL1_29940.
  2-Phosphoglycolate => Glycolate. 2-Phosphoglycolate + H2O <=> Glycolate + Orthophosphate (R01334, EC 3.1.3.18). Catalysed by phosphoglycolate phosphatase: AL1_26730.
  Hydrogen peroxide => Oxygen. 2 Hydrogen peroxide <=> Oxygen + 2 H2O (R00009, EC 1.11.1.6). Catalysed by catalase: AL1_12360.
  Glycine => L-Serine. 5,10-Methylenetetrahydrofolate + Glycine + H2O <=> Tetrahydrofolate + L-Serine (R00945, EC 2.1.2.1). Catalysed by glycine hydroxymethyltransferase: AL1_05020.
  Glycine => Ammonia. Glycine + Tetrahydrofolate + NAD+ <=> 5,10-Methylenetetrahydrofolate + Ammonia + CO2 + NADH + H+ (R01221, EC 1.4.1.27). Catalysed by dihydrolipoyl dehydrogenase: AL1_07060; glycine cleavage system T protein (aminomethyltransferase): AL1_21600; glycine cleavage system H protein: AL1_23170.
  (S)-Malate <=> Oxaloacetate. (S)-Malate + NAD+ <=> Oxaloacetate + NADH + H+ (R00342, EC 1.1.1.37). Catalysed by malate dehydrogenase: AL1_22080, AL1_23160.
  L-Glutamate => L-Glutamine. ATP + L-Glutamate + Ammonia <=> ADP + Orthophosphate + L-Glutamine (R00253, EC 6.3.1.2). Catalysed by glutamine synthetase: AL1_29910.
  Acetate => Acetyl-CoA. ATP + Acetate + CoA <=> AMP + Diphosphate + Acetyl-CoA (R00235, EC 6.2.1.1). Catalysed by acetyl-CoA synthetase: AL1_32270.

Compounds on the reference map, across all species
Oxygen; CO2; Ammonia; Pyruvate; Acetyl-CoA; L-Glutamate; 2-Oxoglutarate; Hydrogen peroxide; Acetate; Oxaloacetate; Glycine; Succinate; Glyoxylate; L-Aspartate; Formate; L-Glutamine; L-Serine; Succinyl-CoA; Propanoyl-CoA; Glycerone phosphate; Butanoyl-CoA; (S)-Malate; Citrate; Glycolate; Hydroxypyruvate; 3-Phospho-D-glycerate; Oxalate; D-Glycerate; Glycolaldehyde; Isocitrate; Oxalyl-CoA; Acetoacetyl-CoA; cis-Aconitate; meso-Tartaric acid; 2-Phospho-D-glycerate; (S)-Methylmalonyl-CoA; Formyl-CoA; Crotonoyl-CoA; Pentanoyl-CoA; (R,R)-Tartaric acid; Dihydroxyfumarate; 2-Phosphoglycolate; 4-Hydroxy-2-oxoglutarate; 2-Hydroxy-3-oxopropanoate; D-Ribulose 1,5-bisphosphate; (R)-Methylmalonyl-CoA; Ethylene glycol; Mesaconate; 3-Ethylmalate; 3-Oxalomalate; 3-Propylmalate; Formyl phosphate; 2-Hydroxy-3-oxoadipate; 2-Hydroxy-3-oxosuccinate; trans-2,3-Epoxysuccinate; (R)-3-Hydroxybutanoyl-CoA; L-threo-3-Methylaspartate; L-Malyl-CoA; Iminoaspartate; L-erythro-3-Methylmalyl-CoA; 2-Methylfumaryl-CoA; N-Formylderivatives; (2S)-Ethylmalonyl-CoA; (2S)-Methylsuccinyl-CoA; D-erythro-3-Hydroxyaspartate; (2R)-Ethylmalonyl-CoA; D-Ribulose 1-phosphate

This pathway is Glyoxylate and dicarboxylate metabolism - Alistipes shahii.
KEGG pathway ash00630
Class: Metabolism > Carbohydrate metabolism

Related pathways
  Glycolysis / Gluconeogenesis; Citrate cycle (TCA cycle); Pentose phosphate pathway; Ascorbate and aldarate metabolism; Fatty acid degradation; Purine metabolism; Alanine, aspartate and glutamate metabolism; Glycine, serine and threonine metabolism; Cysteine and methionine metabolism; Pyruvate metabolism; Carbon fixation by Calvin cycle; Vitamin B6 metabolism; Nitrogen metabolism
